Peptidyl-diphthamide biosynthesis in Methanosarcina siciliae T4/M

Class: Protein modification. Proteins placed by automatic annotation (unreviewed entries).

Member: diphthine synthase (EC 2.1.1.98). Genes: dphB (MSSIT_1666, A0A0E3P491)
  2-[(3S)-amino-3-carboxypropyl]-L-histidyl-[translation elongation factor 2] + 3 S-adenosyl-L-methionine = diphthine-[translation elongation factor 2] + 3 S-adenosyl-L-homocysteine + 3 H(+) [RHEA:36415]
Member: 2-(3-amino-3-carboxypropyl)histidine synthase (EC 2.5.1.108). Genes: MSSIT_0637 (A0A0E3L7U0)
  L-histidyl-[translation elongation factor 2] + S-adenosyl-L-methionine = 2-[(3S)-amino-3-carboxypropyl]-L-histidyl-[translation elongation factor 2] + S-methyl-5'-thioadenosine + H(+) [RHEA:36783]
